Pyruvate metabolism - Uloborus diversus
KEGG pathway udv00620
Organism: Uloborus diversus (Eukaryotes > Animals > other Arthropods > Chelicerates)
Projected from a reference pathway through KEGG orthologs, so not all of it need apply to this organism.
Class: Metabolism > Carbohydrate metabolism

## Reactions
* Pyruvate + Thiamin diphosphate => 2-(alpha-Hydroxyethyl)thiamine diphosphate. Pyruvate + Thiamin diphosphate <=> 2-(alpha-Hydroxyethyl)thiamine diphosphate + CO2 (R00014, EC 1.2.4.1). Catalysed by pyruvate dehydrogenase E1 component subunit beta: Pdhb (129233258).
* 2-(alpha-Hydroxyethyl)thiamine diphosphate + Enzyme N6-(lipoyl)lysine <=> [Dihydrolipoyllysine-residue acetyltransferase] S-acetyldihydrolipoyllysine + Thiamin diphosphate (R03270, EC 1.2.4.1). Catalysed by pyruvate dehydrogenase E1 component subunit beta: Pdhb.
* [Dihydrolipoyllysine-residue acetyltransferase] S-acetyldihydrolipoyllysine <=> Acetyl-CoA + Enzyme N6-(dihydrolipoyl)lysine. Acetyl-CoA + Enzyme N6-(dihydrolipoyl)lysine <=> CoA + [Dihydrolipoyllysine-residue acetyltransferase] S-acetyldihydrolipoyllysine (R02569, EC 2.3.1.12). Catalysed by pyruvate dehydrogenase E2 component (dihydrolipoyllysine-residue acetyltransferase): muc (129232800).
* Enzyme N6-(dihydrolipoyl)lysine <=> Enzyme N6-(lipoyl)lysine. Enzyme N6-(dihydrolipoyl)lysine + NAD+ <=> Enzyme N6-(lipoyl)lysine + NADH + H+ (R07618, EC 1.8.1.4). Catalysed by dihydrolipoyl dehydrogenase: 129222681.
* (S)-Malate <=> Pyruvate + CO2. (S)-Malate + NADP+ <=> Pyruvate + CO2 + NADPH + H+ (R00216, EC 1.1.1.40). Catalysed by malate dehydrogenase (oxaloacetate-decarboxylating)(NADP+): 129225576.
* Oxaloacetate <=> (S)-Malate. (S)-Malate + NAD+ <=> Oxaloacetate + NADH + H+ (R00342, EC 1.1.1.37). Catalysed by malate dehydrogenase: Mdh1 (129224176); malate dehydrogenase: 129222790.
* Phosphoenolpyruvate => Pyruvate. ATP + Pyruvate <=> ADP + Phosphoenolpyruvate (R00200, EC 2.7.1.40). Catalysed by pyruvate kinase: 129222504, 129231877.
* Acetyl phosphate => Acetate. Acetyl phosphate + H2O <=> Acetate + Orthophosphate (R00317, EC 3.6.1.7). Catalysed by acylphosphatase: 129222397, 129232514, 129218575.
* Acetate <=> Acetyl adenylate. ATP + Acetate <=> Diphosphate + Acetyl adenylate (R00316, EC 6.2.1.1). Catalysed by acetyl-CoA synthetase: 129219023, 129217363, 129226604.
* Acetyl adenylate <=> Acetyl-CoA. Acetyl adenylate + CoA <=> AMP + Acetyl-CoA (R00236, EC 6.2.1.1). Catalysed by acetyl-CoA synthetase: 129219023, 129217363, 129226604.
* Acetyl-CoA => Acetoacetyl-CoA. 2 Acetyl-CoA <=> CoA + Acetoacetyl-CoA (R00238, EC 2.3.1.9). Catalysed by acetyl-CoA C-acetyltransferase: 129221478, 129221871, 129233920.
* Pyruvate => Oxaloacetate. ATP + Pyruvate + HCO3- <=> ADP + Orthophosphate + Oxaloacetate (R00344, EC 6.4.1.1). Catalysed by pyruvate carboxylase: 129224602, 129224605.
* Acetyl-CoA => Malonyl-CoA. ATP + Acetyl-CoA + HCO3- <=> ADP + Orthophosphate + Malonyl-CoA (R00742, EC 6.4.1.2). Catalysed by acetyl-CoA carboxylase / biotin carboxylase 1: 129229745, 129218194.
* (R)-Lactate => Pyruvate. (R)-Lactate + 2 Ferricytochrome c <=> Pyruvate + 2 Ferrocytochrome c + 2 H+ (R00197, EC 1.1.2.4). Catalysed by D-lactate dehydrogenase (cytochrome): 129235277.
* Phosphoenolpyruvate => Pyruvate. Nucleoside triphosphate + Pyruvate <=> NDP + Phosphoenolpyruvate (R02320, EC 2.7.1.40). Catalysed by pyruvate kinase: 129222504, 129231877.
* Oxaloacetate <=> Phosphoenolpyruvate. GTP + Oxaloacetate <=> GDP + Phosphoenolpyruvate + CO2 (R00431, EC 4.1.1.32). Catalysed by phosphoenolpyruvate carboxykinase (GTP): 129216091.
* Oxaloacetate <=> Phosphoenolpyruvate. ITP + Oxaloacetate <=> IDP + Phosphoenolpyruvate + CO2 (R00726, EC 4.1.1.32). Catalysed by phosphoenolpyruvate carboxykinase (GTP): 129216091.
* (S)-Malate <=> Fumarate. (S)-Malate <=> Fumarate + H2O (R01082, EC 4.2.1.2). Catalysed by fumarate hydratase, class II: 129232677.
* Ethanol <=> Acetaldehyde. Ethanol + NADP+ <=> Acetaldehyde + NADPH + H+ (R00746, EC 1.1.1.2). Catalysed by alcohol dehydrogenase (NADP+): 129227672, 129228704, 129228706, 129222620.
* Acetaldehyde <=> Acetate. Acetaldehyde + NAD+ + H2O <=> Acetate + NADH + H+ (R00710, EC 1.2.1.3). Catalysed by aldehyde dehydrogenase (NAD+): 129220417, 129221428, 129217001, 129225811; aldehyde dehydrogenase family 9 member A1: 129222163; aldehyde dehydrogenase family 7 member A1: Aldh7A1 (129223011).
* Ethanol <=> Acetaldehyde. Ethanol + NAD+ <=> Acetaldehyde + NADH + H+ (R00754, EC 1.1.1.1). Catalysed by S-(hydroxymethyl)glutathione dehydrogenase / alcohol dehydrogenase: Fdh (129228124), 129230261, 129230692, 129230693.
* (R)-S-Lactoylglutathione => (R)-Lactate. (R)-S-Lactoylglutathione + H2O <=> Glutathione + (R)-Lactate (R01736, EC 3.1.2.6). Catalysed by hydroxyacylglutathione hydrolase: tzn (129222202).
* (R)-Lactaldehyde <=> Methylglyoxal. (R)-Lactaldehyde + NAD+ <=> Methylglyoxal + NADH + H+ (R02527, EC 1.1.1.79). Catalysed by glyoxylate/hydroxypyruvate reductase: 129220076, 129220601, 129220604, 129229577, 129230033, 129230107, 129217334.

## Compounds on the reference map, across all species
Pyruvate; Acetyl-CoA; Acetate; Oxaloacetate; Succinate; Formate; Thiamin diphosphate; Phosphoenolpyruvate; Malonyl-CoA; Acetaldehyde; Fumarate; (S)-Malate; (S)-Lactate; Acetyl phosphate; (R)-Lactate; Acetoacetyl-CoA; (S)-Lactaldehyde; Ethanol; Methylglyoxal; (R)-Lactaldehyde; (R)-2-Hydroxybutane-1,2,4-tricarboxylate; (R)-2-Ethylmalate; alpha-Isopropylmalate; Acetylenedicarboxylate; (R)-S-Lactoylglutathione; 2-Hydroxyethylenedicarboxylate; 2-(alpha-Hydroxyethyl)thiamine diphosphate; Acetyl adenylate; 2-Propylmalate; Enzyme N6-(lipoyl)lysine; Enzyme N6-(dihydrolipoyl)lysine; [Dihydrolipoyllysine-residue acetyltransferase] S-acetyldihydrolipoyllysine

## Related pathways
* Glycolysis / Gluconeogenesis; Citrate cycle (TCA cycle); Fatty acid biosynthesis; Alanine, aspartate and glutamate metabolism; Glycine, serine and threonine metabolism; Valine, leucine and isoleucine biosynthesis; Glyoxylate and dicarboxylate metabolism; Propanoate metabolism; Butanoate metabolism; Nicotinate and nicotinamide metabolism
